Glycolysis in Paracoccus alkanivorans

Class: Carbohydrate degradation. Proteins placed by automatic annotation (unreviewed entries).

Sub-pathway: D-glyceraldehyde 3-phosphate and glycerone phosphate from D-glucose
Step 2 of 4: glucose-6-phosphate isomerase (EC 5.3.1.9). Genes: pgi (C9E81_08030, A0A3M0MJY9)
  alpha-D-glucose 6-phosphate = beta-D-fructose 6-phosphate [RHEA:11816]
Step 4 of 4: fructose-bisphosphate aldolase (EC 4.1.2.13). Genes: C9E81_07480 (A0A3M0MFN4)
  beta-D-fructose 1,6-bisphosphate = D-glyceraldehyde 3-phosphate + dihydroxyacetone phosphate [RHEA:14729]

Sub-pathway: D-glyceraldehyde 3-phosphate from glycerone phosphate
Step 1 of 1: triose-phosphate isomerase (EC 5.3.1.1). Genes: tpiA (C9E81_13110, A0A3M0MBQ1), C9E81_07495 (A0A3M0MFM5)
  D-glyceraldehyde 3-phosphate = dihydroxyacetone phosphate [RHEA:18585]

Sub-pathway: pyruvate from D-glyceraldehyde 3-phosphate
Step 2 of 5: phosphoglycerate kinase (EC 2.7.2.3). Genes: pgk (C9E81_05155, A0A3M0MXK2)
  (2R)-3-phosphoglycerate + ATP = (2R)-3-phospho-glyceroyl phosphate + ADP [RHEA:14801]
Step 3 of 5: phosphoglycerate mutase (2,3-diphosphoglycerate-dependent) (EC 5.4.2.11); phosphoglycerate mutase (2,3-diphosphoglycerate-independent) (EC 5.4.2.12). Genes: gpmI (C9E81_13825, A0A3M0M952)
  (2R)-2-phosphoglycerate = (2R)-3-phosphoglycerate [RHEA:15901]
Step 4 of 5: phosphopyruvate hydratase (EC 4.2.1.11). Genes: eno (C9E81_18265, A0A3M0M9G4)
  (2R)-2-phosphoglycerate = phosphoenolpyruvate + H2O [RHEA:10164]
Step 5 of 5: pyruvate kinase (EC 2.7.1.40). Genes: pyk (C9E81_05520, A0A3M0MKJ6)
  pyruvate + ATP = phosphoenolpyruvate + ADP + H(+) [RHEA:18157]
